MapMan bin: RNA processing > messenger ribonucleoparticle (mRNP) export > TREX-2 mRNP trafficking complex > component DSS1/Sem1
Species: Calamus simplicifolius
Database: MapMan bin assignment (PLAZA 5.0)
Identifier: 16.10.2.4
Parent bin: RNA processing > messenger ribonucleoparticle (mRNP) export > TREX-2 mRNP trafficking complex

Genes assigned to this bin (1):
- CALSI_Maker00035406
